Organism: Lepidothrix coronata. Proteins placed by automatic annotation (unreviewed entries).

Sub-pathway: N-acetylputrescine from putrescine
Step 1 of 1: diamine N-acetyltransferase (EC 2.3.1.57). Genes: SAT1 (A0A6J0I9L7)
  an alkane-alpha,omega-diamine + acetyl-CoA = an N-acetylalkane-alpha,omega-diamine + CoA + H(+) [RHEA:11116]
  spermine + acetyl-CoA = N(1)-acetylspermine + CoA + H(+) [RHEA:33099]
  spermidine + acetyl-CoA = N(1)-acetylspermidine + CoA + H(+) [RHEA:28150]

Pathway: putrescine degradation (amine and polyamine degradation) in Lepidothrix coronata.
